Hedgehog signaling pathway - fly - Sorex fumeus (smoky shrew)
KEGG pathway sfum04341
Organism: Sorex fumeus (smoky shrew) (Eukaryotes > Animals > Mammals > Eulipotyphla)
Derived from the reference map by orthology, which does not show that the pathway is active here.
Class: Environmental Information Processing > Signal transduction

Hedgehog (Hh) signaling plays essential roles in embryonic development and adult tissue homeostasis. It is first elucidated by genetic studies in Drosophila and the core of the Hh signaling pathway is conserved in evolution. The Hh signaling components include an important complex composed of Cos2, Fu, SuFu and Ci. In the absence of Hh, Ptc inhibits Smo and the complex promotes the formation of the Ci's repressor form CiR. In the presentation of Hh, binding Hh to Ptc relieves Smo repression, which results in Ci's activation and then the increased transcription of Hh target genes in the nucleus.

## Interactions and regulation (reference wiring, genes placed by orthology)
- Key: -> activation, -| inhibition, => induced expression, =| repressed expression, --- binding, -+- dissociation, ..> indirect effect, -/- lost interaction, ... state change.
- 130034983 [PTCH1] -| SMO
- SMURF2/SMURF1 -> 130034983 [PTCH1]
- STK36 -| SUFU
- GRK6/GRK5/GRK4 -> SMO (phosphorylation)
- PRKACA/PRKACB -> SMO (phosphorylation)
- CSNK1A1 group (CSNK1A1, CSNK1G2, CSNK1G3, CSNK1G1, CSNK1E, 130019966 [CSNK1A], 130039256 [CSNK1A]) -> SMO (phosphorylation)

## Genes
- GSK3B (130018567): (RefSeq) glycogen synthase kinase-3 beta isoform X1 [K03083; EC 2.7.11.26]
- SKP1 (130032853): (RefSeq) S-phase kinase-associated protein 1 [K03094]
- CUL1 (130016042): cullin 1 [K03347]
- FBXW11 (130021496): F-box and WD-40 domain protein 1/11 [K03362]
- BTRC (130029500): F-box and WD-40 domain protein 1/11 [K03362]
- RBX1 (130044857): (RefSeq) E3 ubiquitin-protein ligase RBX1 [K03868; EC 2.3.2.32]
- CUL3 (130029792): cullin 3 [K03869]
- PRKACA (130028691): cAMP-dependent protein kinase catalytic subunit alpha [K04345; EC 2.7.11.11]
- PRKACB (130032069): cAMP-dependent protein kinase catalytic subunit beta isoform X1 [K04345; EC 2.7.11.11]
- BMP4 (130041512): bone morphogenetic protein 4 [K04662]
- SMURF2 (130035392): (RefSeq) E3 ubiquitin-protein ligase SMURF2 [K04678; EC 2.3.2.26]
- SMURF1 (130036614): (RefSeq) E3 ubiquitin-protein ligase SMURF1 isoform X1 [K04678; EC 2.3.2.26]
- 130034983: patched 1 [K06225]
- SMO (130027593): smoothened [K06226]
- STK36 (130021042): (RefSeq) serine\/threonine-protein kinase 36 [K06228; EC 2.7.11.1]
- SUFU (130029910): suppressor of fused [K06229]
- GRK6 (130022143): (RefSeq) G protein-coupled receptor kinase 6 isoform X1 [K08291; EC 2.7.11.16]
- GRK5 (130029883): (RefSeq) G protein-coupled receptor kinase 5 isoform X1 [K08291; EC 2.7.11.16]
- GRK4 (130040775): (RefSeq) G protein-coupled receptor kinase 4 isoform X1 [K08291; EC 2.7.11.16]
- 130019966: casein kinase I-like [K08957; EC 2.7.11.1]
- CSNK1A1 (130032755): (RefSeq) casein kinase I isoform X1 [K08957; EC 2.7.11.1]
- 130039256: casein kinase I-like [K08957; EC 2.7.11.1]
- CSNK1G2 (130022064): (RefSeq) casein kinase I isoform X1 [K08958; EC 2.7.11.1]
- CSNK1G3 (130032757): (RefSeq) casein kinase I isoform X1 [K08958; EC 2.7.11.1]
- CSNK1G1 (130035656): (RefSeq) casein kinase I isoform X1 [K08958; EC 2.7.11.1]
- CSNK1E (130044790): (RefSeq) casein kinase I [K08960; EC 2.7.11.1]
- EN1 (130026951): homeobox protein engrailed [K09319]
- EN2 (130042685): homeobox protein engrailed [K09319]
- SPOPL (130026923): speckle-type POZ protein [K10523]
- SPOP (130035632): speckle-type POZ protein [K10523]
- HHAT (130019900): protein-cysteine N-palmitoyltransferase HHAT [K24678; EC 2.3.1.-]
- DISP1 (130040105): protein dispatched 1 [K24680]
